RNA degradation - Arcobacter cloacae
KEGG pathway aclo03018
Organism: Arcobacter cloacae (Prokaryotes > Bacteria > Campylobacterota > Arcobacter)
Derived from the reference map by orthology, which does not show that the pathway is active here.
Class: Genetic Information Processing > Folding, sorting and degradation

The correct processing, quality control and turnover of cellular RNA molecules are critical to many aspects in the expression of genetic information. In eukaryotes, two major pathways of mRNA decay exist and both pathways are initiated by poly(A) shortening of the mRNA. In the 5' to 3' pathway, this is followed by decapping which then permits the 5' to 3' exonucleolytic degradation of transcripts. In the 3' to 5' pathway, the exosome, a large multisubunit complex, plays a key role. The exosome exists in archaeal cells, too. In bacteria, endoribonuclease E, a key enzyme involved in RNA decay and processing, organizes a protein complex called degradosome. RNase E or R interacts with the phosphate-dependent exoribonuclease polynucleotide phosphorylase, DEAD-box helicases, and additional factors in the RNA-degrading complex.

Genes:
- rppH (ACLO_1362): RNA pyrophosphohydrolase [K08311; EC 3.6.1.-]
- eno (ACLO_2517): enolase [K01689; EC 4.2.1.11]
- pnp (ACLO_1380): polynucleotide phosphorylase [K00962; EC 2.7.7.8]
- ACLO_1066: DEAD-box ATP-dependent RNA helicase [K11927; EC 5.6.2.7]
- ACLO_1676: DEAD-box ATP-dependent RNA helicase [K11927; EC 5.6.2.7]
- rnr (ACLO_0362): ribonuclease R [K12573; EC 3.1.13.1]
- ACLO_0039: DEAD-box ATP-dependent RNA helicase [K05592; EC 5.6.2.7]
- recQ (ACLO_0419): ATP-dependent DNA helicase [K03654; EC 5.6.2.4]
- rho (ACLO_0401): transcription termination factor [K03628]
- ACLO_0991: ribonuclease Y [K18682; EC 3.1.-.-]
- ACLO_0053: mRNA degradation ribonuclease J1/J2 (metallo-beta-lactamase superfamily) [K12574; EC 3.1.-.-]
- dnaK (ACLO_2481): DnaK system heat shock chaperone [K04043]
- groEL (ACLO_0557): 60 kD chaperonin (cpn60) [K04077; EC 5.6.1.7]
- ACLO_1906: polyphosphate kinase 2 [K22468; EC 2.7.4.34]
- ppk2 (ACLO_1907): polyphosphate kinase 2 [K22468; EC 2.7.4.34]
